# Cornified envelope formation - Bacteroides faecis
KEGG pathway bfe04382
Organism: Bacteroides faecis (Prokaryotes > Bacteria > Bacteroidota > Bacteroides)
Projected from a reference pathway through KEGG orthologs, so not all of it need apply to this organism.
Only part of this genome's gene assignments is listed here.
Class: Organismal Systems > Development and regeneration

Genes:
* K6V30_16270: aminotransferase class I\/II-fold pyridoxal phosphate-dependent enzyme [K00654; EC 2.3.1.50]
* K6V30_04360: beta-glycosidase [K01201; EC 3.2.1.45]
* K6V30_23875: beta-glycosidase [K01201; EC 3.2.1.45]
* K6V30_17770: C1 family peptidase [K01372; EC 3.4.22.40]
* hutH (K6V30_02355): histidine ammonia-lyase [K01745; EC 4.3.1.3]
* K6V30_15825: SDR family oxidoreductase [K04708; EC 1.1.1.102]
